A KEGG organism pathway
Organism: Hetaerina americana (American ruby spot damselfly) (Eukaryotes > Animals > Insects > other Insecta)
The steps and any description are KEGG's general ones. This genome's genes are matched to them by orthology.

[Reaction sequence 1]
1) L-Glutamate => 4-Aminobutanoate. L-Glutamate <=> 4-Aminobutanoate + CO2 (R00261, EC 4.1.1.15). Catalysed by glutamate decarboxylase: Gad1 (139691868).
2) 4-Aminobutanoate <=> Succinate semialdehyde. 4-Aminobutanoate + 2-Oxoglutarate <=> Succinate semialdehyde + L-Glutamate (R01648, EC 2.6.1.19). Catalysed by 4-aminobutyrate aminotransferase / (S)-3-amino-2-methylpropionate transaminase: Gabat (139691455).
3) Succinate semialdehyde => Succinate. Succinate semialdehyde + NAD+ + H2O <=> Succinate + NADH + H+ (R00713, EC 1.2.1.24). Catalysed by succinate-semialdehyde dehydrogenase: Ssadh (139685614).

[Reaction sequence 2 (genes listed for only part of it)]
1) Acetyl-CoA <=> Acetoacetyl-CoA. 2 Acetyl-CoA <=> CoA + Acetoacetyl-CoA (R00238, EC 2.3.1.9). Catalysed by acetyl-CoA C-acetyltransferase: Acat1 (139690500), Acat2 (139693630).
2) Acetoacetyl-CoA + Acetyl-CoA => (S)-3-Hydroxy-3-methylglutaryl-CoA. (S)-3-Hydroxy-3-methylglutaryl-CoA + CoA <=> Acetyl-CoA + H2O + Acetoacetyl-CoA (R01978, EC 2.3.3.10). Catalysed by hydroxymethylglutaryl-CoA synthase: 139687021, 139698095.
3) (S)-3-Hydroxy-3-methylglutaryl-CoA => Acetoacetate + Acetyl-CoA. (S)-3-Hydroxy-3-methylglutaryl-CoA <=> Acetyl-CoA + Acetoacetate (R01360, EC 4.1.3.4). Catalysed by hydroxymethylglutaryl-CoA lyase: Hmgcl (139688033).
4) Acetoacetate <=> (R)-3-Hydroxybutanoate. (R)-3-Hydroxybutanoate + NAD+ <=> Acetoacetate + NADH + H+ (R01361, EC 1.1.1.30). Catalysed by 3-hydroxybutyrate dehydrogenase: 139687143, 139687456.
5) From the product of step 3: Acetoacetate => Acetone. Reaction R01366. No gene is listed for this step.

[Further reactions]
* Acetoacetate <=> Acetoacetyl-CoA. Succinyl-CoA + Acetoacetate <=> Succinate + Acetoacetyl-CoA (R00410, EC 2.8.3.5). Catalysed by 3-oxoacid CoA-transferase: SCOT (139691491).
* Butanoyl-CoA => Crotonoyl-CoA. Butanoyl-CoA + FAD <=> FADH2 + Crotonoyl-CoA (R01175, EC 1.3.8.1). Catalysed by butyryl-CoA dehydrogenase: Arc42 (139693977), 139698627.
* Crotonoyl-CoA <=> (S)-3-Hydroxybutanoyl-CoA. (S)-3-Hydroxybutanoyl-CoA <=> Crotonoyl-CoA + H2O (R03026, EC 4.2.1.17). Catalysed by enoyl-CoA hydratase: Echs1 (139690063); enoyl-CoA hydratase / long-chain 3-hydroxyacyl-CoA dehydrogenase: Mtpalpha (139696033).
* (S)-3-Hydroxybutanoyl-CoA <=> Acetoacetyl-CoA. (S)-3-Hydroxybutanoyl-CoA + NAD+ <=> Acetoacetyl-CoA + NADH + H+ (R01975, EC 1.1.1.35). Catalysed by 3-hydroxyacyl-CoA dehydrogenase: 139686982.
* 2-Oxoglutarate => 2-Hydroxyglutarate. 2-Hydroxyglutarate + FAD <=> 2-Oxoglutarate + FADH2 (R03534, EC 1.1.99.2). Catalysed by 2-hydroxyglutarate dehydrogenase: L2HGDH (139686308).

The pathway described above: Butanoate metabolism - Hetaerina americana (American ruby spot damselfly)
KEGG pathway hamr00650
Class: Metabolism > Carbohydrate metabolism

[Modules complete in this genome]
* GABA (gamma-Aminobutyrate) shunt (M00027)
